Organism: Methanobacterium formicicum. Proteins placed by automatic annotation (unreviewed entries).

Sub-pathway: 2-hydroxy-3-oxobutyl phosphate from D-ribulose 5-phosphate
Step 1 of 1: 3,4-dihydroxy-2-butanone-4-phosphate synthase (EC 4.1.99.12). Genes: ribB (MB9_0051, A0A089ZUM0)
  D-ribulose 5-phosphate = (2S)-2-hydroxy-3-oxobutyl phosphate + formate + H(+) [RHEA:18457]

Sub-pathway: riboflavin from 2-hydroxy-3-oxobutyl phosphate and 5-amino-6-(D-ribitylamino)uracil
Step 1 of 2: 6,7-dimethyl-8-ribityllumazine synthase (EC 2.5.1.78). Genes: ribH (MB9_2328, A0A090JVQ4)
  (2S)-2-hydroxy-3-oxobutyl phosphate + 5-amino-6-(D-ribitylamino)uracil = 6,7-dimethyl-8-(1-D-ribityl)lumazine + phosphate + 2 H2O + H(+) [RHEA:26152]
Step 2 of 2: riboflavin synthase (EC 2.5.1.9). Genes: ribC (MB9_0607, A0A090I557)
  2 6,7-dimethyl-8-(1-D-ribityl)lumazine + H(+) = 5-amino-6-(D-ribitylamino)uracil + riboflavin [RHEA:20772]

Not placed at a step:
Member: 2,5-diamino-6-(ribosylamino)-4(3H)-pyrimidinone 5'-phosphate reductase (EC 1.1.1.302). Genes: MB9_0685 (A0A089ZGY4)
  2,5-diamino-6-(1-D-ribitylamino)pyrimidin-4(3H)-one 5'-phosphate + NAD(+) = 2,5-diamino-6-(1-D-ribosylamino)pyrimidin-4(3H)-one 5'-phosphate + NADH + H(+) [RHEA:27274]
  2,5-diamino-6-(1-D-ribitylamino)pyrimidin-4(3H)-one 5'-phosphate + NADP(+) = 2,5-diamino-6-(1-D-ribosylamino)pyrimidin-4(3H)-one 5'-phosphate + NADPH + H(+) [RHEA:27278]
Member: 2-amino-5-formylamino-6-ribosylaminopyrimidin-4(3H)-one 5'-monophosphate deformylase (EC 3.5.1.102). Genes: arfB (MB9_0406, A0A089ZVN7)
  2-amino-5-formylamino-6-(5-phospho-D-ribosylamino)pyrimidin-4(3H)-one + H2O = 2,5-diamino-6-(1-D-ribosylamino)pyrimidin-4(3H)-one 5'-phosphate + formate + H(+) [RHEA:27282]

Pathway: riboflavin biosynthesis (cofactor biosynthesis) in Methanobacterium formicicum.
